Organism: Galdieria sulphuraria
Source: MapMan bin assignment (Mercator4 X4, Ensembl Plants 39)

Genes assigned to this bin (1):
- Gasu_26890 (U1 small nuclear ribonucleoprotein C)

MapMan bin: RNA processing > RNA splicing > U2-type-intron-specific major spliceosome > U1 small nuclear ribonucleoprotein particle (snRNP) > U1C snRNP component
Identifier: 16.4.1.1.3
Parent bin: RNA processing > RNA splicing > U2-type-intron-specific major spliceosome > U1 small nuclear ribonucleoprotein particle (snRNP)
